Pathway: Ascorbate and aldarate metabolism - Osmia bicornis bicornis (red mason bee)
KEGG pathway obb00053
Organism: Osmia bicornis bicornis (red mason bee) (Eukaryotes > Animals > Insects > Hymenoptera)
The steps and any description are KEGG's general ones. This genome's genes are matched to them by orthology.
Class: Metabolism > Carbohydrate metabolism

Ascorbate biosynthesis, animals, glucose-1P => ascorbate (module M00129, partly present)
1) D-Glucose 1-phosphate => UDP-glucose. UTP + D-Glucose 1-phosphate <=> Diphosphate + UDP-glucose (R00289, EC 2.7.7.9). Catalysed by UTP--glucose-1-phosphate uridylyltransferase: UGP (114872242).
2) UDP-glucose => UDP-glucuronate. UDP-glucose + H2O + 2 NAD+ <=> UDP-glucuronate + 2 NADH + 2 H+ (R00286, EC 1.1.1.22). Catalysed by UDPglucose 6-dehydrogenase: sgl (114880792).
3) UDP-glucuronate <=> beta-D-Glucuronoside. UDP-glucuronate + ROH <=> UDP + beta-D-Glucuronoside (R01383, EC 2.4.1.17). Catalysed by glucuronosyltransferase: 114871022, 114872353, 114872427, 114872428, 114874731, 114875893.
4) beta-D-Glucuronoside => D-Glucuronate. H2O + beta-D-Glucuronoside <=> D-Glucuronate + Alcohol (R01478, EC 3.2.1.31). Catalysed by beta-glucuronidase: 114876910.
5) D-Glucuronate <=> L-Gulonate. L-Gulonate + NADP+ <=> D-Glucuronate + NADPH + H+ (R01481, EC 1.1.1.2). Catalysed by alcohol dehydrogenase (NADP+): 114872981, 114880231.
6) L-Gulonate <=> L-Gulono-1,4-lactone. L-Gulono-1,4-lactone + H2O <=> L-Gulonate (R02933, EC 3.1.1.17). Catalysed by gluconolactonase: 114876636.
7) L-Gulono-1,4-lactone => Ascorbate. Reaction R03184 then R00647 or R10053. No gene is listed for this step.

Further reactions
* myo-Inositol => D-Glucuronate. myo-Inositol + Oxygen <=> D-Glucuronate + H2O (R01184, EC 1.13.99.1). Catalysed by inositol oxygenase: Miox (114876130).
* UDP-glucuronate => D-Glucuronate. UDP-glucuronate + H2O <=> UDP + D-Glucuronate (R08615, EC 2.4.1.17). Catalysed by glucuronosyltransferase: 114871022, 114872353, 114872427, 114872428, 114874731, 114875893.
* D-Glucuronolactone <=> D-Glucarate. D-Glucuronolactone + NAD+ + 2 H2O <=> D-Glucarate + NADH + H+ (R02957, EC 1.2.1.3). Catalysed by aldehyde dehydrogenase (NAD+): Aldh (114875292); aldehyde dehydrogenase family 7 member A1: Aldh7A1 (114876201).
* 2,5-Dioxopentanoate <=> 2-Oxoglutarate. 2,5-Dioxopentanoate + NADP+ + H2O <=> 2-Oxoglutarate + NADPH + H+ (R00264, EC 1.2.1.3). Catalysed by aldehyde dehydrogenase (NAD+): Aldh.
